# Steroid biosynthesis - Mucilaginibacter xinganensis
KEGG pathway muc00100
Organism: Mucilaginibacter xinganensis (Prokaryotes > Bacteria > Bacteroidota > Mucilaginibacter)
The steps and any description are KEGG's general ones. This genome's genes are matched to them by orthology.
Class: Metabolism > Lipid metabolism

## Reactions
- Delta7-Avenasterol => 5-Dehydroavenasterol. Delta7-Avenasterol + 2 Ferrocytochrome b5 + Oxygen + 2 H+ <=> 5-Dehydroavenasterol + 2 Ferricytochrome b5 + 2 H2O (R07486, EC 1.14.19.20). Catalysed by Delta7-sterol 5-desaturase: MuYL_4794.
- Episterol => 5-Dehydroepisterol. Episterol + 2 Ferrocytochrome b5 + Oxygen + 2 H+ <=> 5-Dehydroepisterol + 2 Ferricytochrome b5 + 2 H2O (R07491, EC 1.14.19.20). Catalysed by Delta7-sterol 5-desaturase: MuYL_4794.
- Lathosterol => 7-Dehydrocholesterol. Lathosterol + 2 Ferrocytochrome b5 + Oxygen + 2 H+ <=> 7-Dehydrocholesterol + 2 Ferricytochrome b5 + 2 H2O (R07215, EC 1.14.19.20). Catalysed by Delta7-sterol 5-desaturase: MuYL_4794.
- Episterol => 5,7,24(28)-Ergostatrienol. Episterol + 2 Ferrocytochrome b5 + Oxygen + 2 H+ <=> 5,7,24(28)-Ergostatrienol + 2 Ferricytochrome b5 + 2 H2O (R07505). Catalysed by Delta7-sterol 5-desaturase: MuYL_4794.
